Organism: Schrenkiella parvula
Source: MapMan bin assignment (PLAZA 5.0)

Genes assigned to this bin (1):
- Sp2g29580

MapMan bin: Cell cycle organisation > DNA replication > elongation > DNA polymerase alpha complex > catalytic component POLA1
Identifier: 13.2.3.1.1
Parent bin: Cell cycle organisation > DNA replication > elongation > DNA polymerase alpha complex
